Organism: Trifolium pratense
Source: MapMan bin assignment (PLAZA 5.0)

Genes assigned to this bin (3):
- TPR.G18336
- TPR.G30647
- TPR.G32223

MapMan bin: Cell cycle organisation > organelle division > plastid division > FtsZ prokaryotic-tubulin filaments > component FtsZ1
Identifier: 13.6.1.1.1
Parent bin: Cell cycle organisation > organelle division > plastid division > FtsZ prokaryotic-tubulin filaments
